DUMP biosynthesis in Streptomyces seoulensis

Class: Pyrimidine metabolism. Proteins placed by automatic annotation (unreviewed entries).

Sub-pathway: dUMP from dCTP
Step 1 of 1: dCTP deaminase (dUMP-forming) (EC 3.5.4.30). Genes: dcd (D0Z67_29560, A0A4P6U594), dcd (D0Z67_15305, A0A4V0ZZL6)
  dCTP + 2 H2O = dUMP + NH4(+) + diphosphate [RHEA:19205]
